# Nitrogen metabolism - Aliiphycobium algicola
KEGG pathway aalc00910
Organism: Aliiphycobium algicola (Prokaryotes > Bacteria > Alphaproteobacteria > Aliiphycobium)
The steps and any description are KEGG's general ones. This genome's genes are matched to them by orthology.
Only part of this genome's gene assignments is listed here.
Class: Metabolism > Energy metabolism

The biological process of the nitrogen cycle is a complex interplay among different microorganisms catalyzing different reactions, where nitrogen is found in various oxidation states ranging from +5 in nitrate to -3 in ammonia. The core nitrogen cycle involves four reduction pathways and two oxidation pathways. Nitrogen fixation is the process of reducing atmospheric molecular nitrogen to ammonia, a biologically useful reduced form incorporated into amino acids and other vital compounds. The ability of fixing atmospheric nitrogen by the nitrogenase enzyme complex is present in restricted prokaryotes (diazotrophs). The other reduction pathways are assimilatory nitrate reduction and dissimilatory nitrate reduction both for conversion to ammonia, and denitrification. Denitrification is a respiration in which nitrate or nitrite is reduced as a terminal electron acceptor under low oxygen or anoxic conditions, producing gaseous nitrogen compounds (N2, NO and N2O) to the atmosphere. The two oxidation pathways are nitrification and anaerobic ammonium oxidation (anammox). Nitrification is the oxidation of ammonia (NH3) with oxygen into nitrite followed by the oxidation of nitrite into nitrate. The first step is performed by ammonia-oxidizing microorganisms (e.g., Nitrosomonas and Nitrosococcus) and the second step by nitrite-oxidizing microorganisms (e.g., Nitrobacter). Anammox is a biochemical process of oxidizing ammonium (NH4+) into dinitrogen gas (N2) using nitrite as an electron acceptor. It occurs in the anammoxosome, a membrane bound compartment inside the cytoplasm, of anammox bacteria (e.g., Planctomycetes).

Reactions:
* L-Glutamate <=> Ammonia. L-Glutamate + NAD+ + H2O <=> 2-Oxoglutarate + Ammonia + NADH + H+ (R00243, EC 1.4.1.3). Catalysed by glutamate dehydrogenase (NAD(P)+): U5922_010315.
* L-Glutamate <=> Ammonia. L-Glutamate + NADP+ + H2O <=> 2-Oxoglutarate + Ammonia + NADPH + H+ (R00248, EC 1.4.1.3). Catalysed by glutamate dehydrogenase (NAD(P)+): U5922_010315.
